Translation factors in Thalassospira xiamenensis M-5 DSM 17429

Genome GCF_000300235.2 (Alphaproteobacteria); 11 of 21 orthologous groups present.

- TufA, Translation elongation factor EF-Tu, a GTPase (COG0050): TH3_RS05975 (WP_040059651.1, 396 aa)
- Pth, Peptidyl-tRNA hydrolase (COG0193; EC 3.1.1.29): TH3_RS16785 (WP_007090083.1, 256 aa)
  an N-acyl-L-alpha-aminoacyl-tRNA + H2O = an N-acyl-L-amino acid + a tRNA + H(+)
- PrfA, Protein chain release factor RF1 (COG0216): TH3_RS14980 (WP_007091116.1, 360 aa)
- Efp, Translation elongation factor P (EF-P)/translation initiation factor 5A (eIF-5A) (COG0231): TH3_RS07120 (WP_007092444.1, 188 aa)
- Tsf, Translation elongation factor EF-Ts (COG0264): TH3_RS10595 (WP_007089432.1, 307 aa)
- InfC, Translation initiation factor IF-3 (COG0290): TH3_RS19370 (WP_007088697.1, 171 aa)
- InfA, Translation initiation factor IF-1 (COG0361): TH3_RS15450 (WP_007092059.1, 72 aa)
- FusA, Translation elongation factor EF-G, a GTPase (COG0480): TH3_RS06035 (WP_007092425.1, 693 aa), TH3_RS16640 (WP_007089858.1, 695 aa)
- InfB, Translation initiation factor IF-2, a GTPase (COG0532): TH3_RS20780 (WP_007088417.1, 884 aa)
- PrfB, Protein chain release factor PrfB (COG1186): TH3_RS12075 (WP_139328243.1, 375 aa), TH3_RS17360 (WP_007090198.1, 138 aa)
- PrfC, Peptide chain release factor RF-3 (COG4108): TH3_RS01530 (WP_007089166.1, 531 aa)
Not found in this genome: SUI1 (COG0023), SUI2 (COG1093), GCD2 (COG1184), eRF1 (COG1503), GCD7 (COG1601), TIF6 (COG1976), EFB1 (COG2092), SelB (COG3276), TEF1 (COG5256), GCD11 (COG5257)
